Organism: Homo sapiens
Evidence: text mining, prediction, high-throughput screens or automatic expansion of pathway diagrams; not curated as such by hand

Text-mined or predicted regulation:
1. LCK (Tyrosine-protein kinase Lck) acts on [this gene product] [NetworKIN; PMID 17570479]
2. GABPA (GA-binding protein alpha chain) induces transcription of [this gene product] [ExTRI; PMID 9857059]
3. HIF1A (Hypoxia-inducible factor 1-alpha) regulates transcription of [this gene product] [HTRIdb, PAZAR, DoRothEA confidence D; PMID 19828020]
4. Transcription factors without a cited paper, each regulates transcription of [this gene product]: CTCF, EGR1, ETS1, HNF4A, STAT1, TFAP2C [PAZAR, DoRothEA confidence D]; E2F4, ZNF263 [ARACNe-GTEx, PAZAR, DoRothEA confidence D]; ELF1 [ENCODE-proximal]; FOS [ENCODE-proximal, PAZAR, DoRothEA confidence D]; IRF3 [ARACNe-GTEx, ReMap, DoRothEA confidence C]; SMAD5, SREBF2 [ReMap, DoRothEA confidence D]
5. Phosphorylation at Tyr216 by LCK [KEA; PMID 17570479]
6. Phosphorylation at Tyr329 by EGF [BEL-Large-Corpus, REACH; PMID 12953068, 22800866]; SRC [REACH; PMID 22800866]
7. Phosphorylation at Tyr334 by EGF [BEL-Large-Corpus; PMID 12953068]

Target: HGS
Identifier: O14964
Protein name: Hepatocyte growth factor-regulated tyrosine kinase substrate